A KEGG organism pathway
Organism: Sphingomonas psychrotolerans (Prokaryotes > Bacteria > Alphaproteobacteria > Sphingomonas)
Genes are placed on KEGG's reference pathway by orthology. The organism may not use every step.

Genes:
CVN68_01145: peptidylprolyl isomerase [K03767; EC 5.2.1.8]

Name of this pathway: Viral life cycle - HIV-1 - Sphingomonas psychrotolerans
KEGG pathway sphc03250
Class: Genetic Information Processing > Information processing in viruses
